Organism: Anaerovibrio slackiae. Proteins placed by automatic annotation (unreviewed entries).

Sub-pathway: (S)-lactate from pyruvate
Step 1 of 1: L-lactate dehydrogenase (EC 1.1.1.27). Genes: ldh (FYJ84_11765, A0A6I2ULP6)
  (S)-lactate + NAD(+) = pyruvate + NADH + H(+) [RHEA:23444]

Pathway: pyruvate fermentation to lactate (fermentation) in Anaerovibrio slackiae.
